MapMan bin: Chromatin organisation > nucleosome remodeling > INO80 chromatin remodeling complex
Species: Malus domestica
Database: MapMan bin assignment (PLAZA 5.0)
Identifier: 12.4.3
Parent bin: Chromatin organisation > nucleosome remodeling
Child terms with annotated genes: Chromatin organisation > nucleosome remodeling > INO80 chromatin remodeling complex > ATPase component Ino80 (2); Chromatin organisation > nucleosome remodeling > INO80 chromatin remodeling complex > component ARP5 (3); Chromatin organisation > nucleosome remodeling > INO80 chromatin remodeling complex > component ARP8 (5); Chromatin organisation > nucleosome remodeling > INO80 chromatin remodeling complex > component IES6 (1); Chromatin organisation > nucleosome remodeling > INO80 chromatin remodeling complex > component IES2 (9)

Chromatin organisation > nucleosome remodeling > INO80 chromatin remodeling complex > ATPase component Ino80 (2):
MD03G1136600, MD11G1158800

Chromatin organisation > nucleosome remodeling > INO80 chromatin remodeling complex > component ARP5 (3):
MD01G1136100 MD07G1200900 MD07G1201000

Chromatin organisation > nucleosome remodeling > INO80 chromatin remodeling complex > component ARP8 (5):
MD00G1070700 MD03G1042500 MD11G1044700 MD11G1045300 MD11G1045700

Chromatin organisation > nucleosome remodeling > INO80 chromatin remodeling complex > component IES6 (1):
MD12G1003500

Chromatin organisation > nucleosome remodeling > INO80 chromatin remodeling complex > component IES2 (9):
MD16G1155300, MD12G1205400, MD04G1214800, MD03G1292700, MD16G1155200, MD00G1140600, MD13G1155600, MD04G1215000, MD00G1208200
